Organism: Mesorhizobium sangaii. Proteins placed by automatic annotation (unreviewed entries).

Sub-pathway: CMP-3-deoxy-D-manno-octulosonate from 3-deoxy-D-manno-octulosonate and CTP
Step 1 of 1: 3-deoxy-manno-octulosonate cytidylyltransferase (EC 2.7.7.38). Genes: kdsB (HNQ71_006254, A0A841PSK3)
  3-deoxy-alpha-D-manno-oct-2-ulosonate + CTP = CMP-3-deoxy-beta-D-manno-octulosonate + diphosphate [RHEA:23448]

Pathway: CMP-3-deoxy-D-manno-octulosonate biosynthesis (nucleotide-sugar biosynthesis) in Mesorhizobium sangaii.
